# Mucin type O-glycan biosynthesis - Brugia malayi (filaria)
KEGG pathway bmy00512
Organism: Brugia malayi (filaria) (Eukaryotes > Animals > other Ecdysozoa > Nematodes)
Derived from the reference map by orthology, which does not show that the pathway is active here.
Only part of this genome's gene assignments is listed here.
Class: Metabolism > Glycan biosynthesis and metabolism

Reactions:
* [Protein]-L-serine + UDP-N-acetyl-D-galactosamine => Tn antigen. UDP-N-acetyl-D-galactosamine + [Protein]-L-serine <=> UDP + Tn antigen (R05907, EC 2.4.1.41). Catalysed by polypeptide N-acetylgalactosaminyltransferase: Bma-gly-3 (BM_BM11156), Bma-gly-6 (BM_BM4696), Bma-gly-5 (BM_BM6482), Bma-gly-10 (BM_BM6566), Bma-gly-7 (BM_BM6592), Bma-gly-9 (BM_BM6600), Bma-gly-11 (BM_BM7136), Bma-gly-4 (BM_BM7325), Bm8305 (BM_BM8305).
* Tn antigen => Thomsen-Friedenreich antigen. UDP-D-galactose + Tn antigen <=> UDP + Thomsen-Friedenreich antigen (R05908, EC 2.4.1.122). Catalysed by glycoprotein-N-acetylgalactosamine 3-beta-galactosyltransferase: Bm2667 (BM_BM2667).
